Organism: Davidia involucrata
Source: MapMan bin assignment (PLAZA 5.0)

Genes assigned to this bin (5):
Dinv28663, Dinv09640, Dinv12452, Dinv41824, Dinv13143

MapMan bin: Protein translocation > nucleus > nucleocytoplasmic transport > Ran-activation accessory protein (RanBP1)
Identifier: 23.5.1.5
Parent bin: Protein translocation > nucleus > nucleocytoplasmic transport
